Murein Biosynthesis in Labrenzia suaedae DSM 22153
Subsystem of EMBL GEMs Labrenzia suaedae DSM 22153, a genome-scale metabolic model of Labrenzia suaedae DSM 22153. It holds 11 reactions and 9 genes.
The model file names no subsystems; reactions are grouped by the subsystem or pathway that their identifiers have in BiGG, VMH, KEGG or MetaCyc, so a group may be only a fragment of its pathway.

reaction | equation | compartment | EC | gene rule | PMID
MDDCP5pp: Murein D,D-carboxypeptidase (murein5p3p) (periplasm) | H2O + Two linked disacharide pentapeptide and tripeptide murein units (uncrosslinked, middle of chain) → D-Alanine + Two linked disacharide tetrapeptide and tripeptide murein units (uncrosslinked, middle of chain) | periplasm | 3.4.16.4 | WP_073011729.1 or WP_073013805.1 or WP_073013918.1 | -
MPTG: Murein polymerizing transglycosylase | 2 Undecaprenyl-diphospho-N-acetylmuramoyl-(N-acetylglucosamine)-L-ala-D-glu-meso-2,6-diaminopimeloyl-D-ala-D-ala [cytosol] → 2 H+ [cytosol] + 2 Undecaprenyl diphosphate [cytosol] + Two linked disacharide pentapeptide murein units (uncrosslinked, middle of chain) [periplasm] | several | - | WP_073010165.1 or WP_073011345.1 or WP_073012718.1 or WP_073014496.1 or (WP_073010165.1 and WP_073014484.1) | -
MCTP1App: Murein crosslinking transpeptidase 1A:(A2pm->D-ala) (periplasm) | Two linked disacharide pentapeptide murein units (uncrosslinked, middle of chain) → D-Alanine + Two disacharide linked murein units, pentapeptide crosslinked tetrapeptide (A2pm->D-ala) (middle of chain) | periplasm | - | - | -
MDDCP1pp: Murein D,D-carboxypeptidase (murein5px4p) (periplasm) | H2O + Two disacharide linked murein units, pentapeptide crosslinked tetrapeptide (A2pm->D-ala) (middle of chain) → D-Alanine + Two disacharide linked murein units, tetrapeptide corsslinked tetrapeptide (A2pm->D-ala) (middle of chain) | periplasm | 3.4.16.4 | WP_073011729.1 or WP_073013805.1 or WP_073013918.1 | -
MCTP1Bpp: Murein crosslinking transpeptidase 1B:(A2pm->A2pm) (periplasm) | Two linked disacharide pentapeptide murein units (uncrosslinked, middle of chain) → D-Alanyl-D-alanine + Two disacharide linked murein units, pentapeptide corsslinked tripeptide (A2pm->A2pm) (middle of chain) | periplasm | - | - | -
MLDCP3App: Murein L,D-carboxypeptidase (murein5px3p) (periplasm) | H2O + Two disacharide linked murein units, pentapeptide corsslinked tripeptide (A2pm->A2pm) (middle of chain) → D-Alanyl-D-alanine + Two disacharide linked murein units, tripeptide crosslinked tripeptide (A2pm->A2pm) (middle of chain) | periplasm | 3.4.17.13 | - | -
MDDCP3pp: Murein D,D-carboxypeptidase (murein5p5p) (periplasm) | H2O + Two linked disacharide pentapeptide murein units (uncrosslinked, middle of chain) → D-Alanine + Two linked disacharide pentapeptide and tetrapeptide murein units (uncrosslinked, middle of chain) | periplasm | 3.4.16.4 | WP_073011729.1 or WP_073013805.1 or WP_073013918.1 | -
MDDCP4pp: Murein D,D-carboxypeptidase (murein5p4p) (periplasm) | H2O + Two linked disacharide pentapeptide and tetrapeptide murein units (uncrosslinked, middle of chain) → D-Alanine + Two linked disacharide tetrapeptide murein units (uncrosslinked, middle of chain) | periplasm | 3.4.16.4 | WP_073011729.1 or WP_073013805.1 or WP_073013918.1 | -
MPTG2: Murein polymerizing transglycosylase 2 (three linked units) | Undecaprenyl-diphospho-N-acetylmuramoyl-(N-acetylglucosamine)-L-ala-D-glu-meso-2,6-diaminopimeloyl-D-ala-D-ala [cytosol] + Two linked disacharide pentapeptide murein units (uncrosslinked, middle of chain) [periplasm] → H+ [cytosol] + Undecaprenyl diphosphate [cytosol] + Three linked disacharide pentapeptide murein units (uncrosslinked, middle of chain) [periplasm] | several | - | WP_073010165.1 or WP_073014582.1 or (WP_073010165.1 and WP_073014484.1) | -
MCTP2App: Murein crosslinking transpeptidase 1A:(A2pm->D-ala) (periplasm) | Three linked disacharide pentapeptide murein units (uncrosslinked, middle of chain) → 2 D-Alanine + Three disacharide linked murein units (pentapeptide crosslinked tetrapeptide (A2pm->D-ala) tetrapeptide corsslinked tetrapeptide (A2pm->D-ala)) (middle of chain) | periplasm | - | - | -
MDDCP2pp: Murein D,D-carboxypeptidase (murein5px4px4p) (periplasm) | H2O + Three disacharide linked murein units (pentapeptide crosslinked tetrapeptide (A2pm->D-ala) tetrapeptide corsslinked tetrapeptide (A2pm->D-ala)) (middle of chain) → D-Alanine + Three disacharide linked murein units (tetrapeptide crosslinked tetrapeptide (A2pm->D-ala) & tetrapeptide corsslinked tetrapeptide (A2pm->D-ala)) (middle of chain) | periplasm | 3.4.16.4 | WP_073011729.1 or WP_073013805.1 or WP_073013918.1 | -